# Novobiocin biosynthesis - Acinetobacter defluvii
KEGG pathway adv00401
Organism: Acinetobacter defluvii (Prokaryotes > Bacteria > other Gammaproteobacteria > Acinetobacter)
The steps and any description are KEGG's general ones. This genome's genes are matched to them by orthology.
Class: Metabolism > Biosynthesis of other secondary metabolites

## Reactions
L-Tyrosine <=> 3-(4-Hydroxyphenyl)pyruvate. L-Tyrosine + 2-Oxoglutarate <=> 3-(4-Hydroxyphenyl)pyruvate + L-Glutamate (R00734, EC 2.6.1.1, 2.6.1.57, 2.6.1.9). Catalysed by aspartate aminotransferase: DJ533_07680; histidinol-phosphate aminotransferase: DJ533_06000; aromatic-amino-acid transaminase: DJ533_09105.
Prephenate => 3-(4-Hydroxyphenyl)pyruvate. Prephenate + NAD+ <=> 3-(4-Hydroxyphenyl)pyruvate + CO2 + NADH + H+ (R01728, EC 1.3.1.12). Catalysed by cyclohexadieny/prephenate dehydrogenase / 3-phosphoshikimate 1-carboxyvinyltransferase: DJ533_08925.
